Pathway: Pantothenate and CoA biosynthesis - Hippocampus comes (tiger tail seahorse)
KEGG pathway hcq00770
Organism: Hippocampus comes (tiger tail seahorse) (Eukaryotes > Animals > Fishes > other Teleostei)
Derived from the reference map by orthology, which does not show that the pathway is active here.
Class: Metabolism > Metabolism of cofactors and vitamins

Coenzyme A biosynthesis, pantothenate => CoA (module M00120, complete in this genome)
1) Pantothenate => D-4'-Phosphopantothenate. ATP + Pantothenate <=> ADP + D-4'-Phosphopantothenate (R03018, EC 2.7.1.33). Catalysed by type II pantothenate kinase: pank1a (109526682), pank2 (109528186).
2) D-4'-Phosphopantothenate => (R)-4'-Phosphopantothenoyl-L-cysteine. ATP + D-4'-Phosphopantothenate + L-Cysteine <=> AMP + Diphosphate + (R)-4'-Phosphopantothenoyl-L-cysteine (R04230, EC 6.3.2.51). Catalysed by phosphopantothenate---cysteine ligase (ATP): ppcs (109529187).
3) (R)-4'-Phosphopantothenoyl-L-cysteine => Pantetheine 4'-phosphate. (R)-4'-Phosphopantothenoyl-L-cysteine <=> Pantetheine 4'-phosphate + CO2 (R03269, EC 4.1.1.36). Catalysed by phosphopantothenoylcysteine decarboxylase: ppcdc (109519409).
4) Pantetheine 4'-phosphate <=> Dephospho-CoA. ATP + Pantetheine 4'-phosphate <=> Diphosphate + Dephospho-CoA (R03035, EC 2.7.7.3). Catalysed by phosphopantetheine adenylyltransferase / dephospho-CoA kinase: coasy (109513396).
5) Dephospho-CoA => CoA. ATP + Dephospho-CoA <=> ADP + CoA (R00130, EC 2.7.1.24). Catalysed by dephospho-CoA kinase: dcakd (109513414); phosphopantetheine adenylyltransferase / dephospho-CoA kinase: coasy.

Pyrimidine degradation, uracil => beta-alanine, thymine => 3-aminoisobutanoate (module M00046, complete in this genome)
1) Uracil <=> 5,6-Dihydrouracil. 5,6-Dihydrouracil + NADP+ <=> Uracil + NADPH + H+ (R00978, EC 1.3.1.2). Catalysed by dihydropyrimidine dehydrogenase (NADP+): dpydb (109515477).
2) 5,6-Dihydrouracil => 3-Ureidopropionate. 5,6-Dihydrouracil + H2O <=> 3-Ureidopropionate (R02269, EC 3.5.2.2). Catalysed by dihydropyrimidinase: dpys (109507120).
3) 3-Ureidopropionate => beta-Alanine. 3-Ureidopropionate + H2O <=> beta-Alanine + CO2 + Ammonia (R00905, EC 3.5.1.6). Catalysed by beta-ureidopropionase: upb1 (109525039).
4) New starting compound: Thymine => (R)-5,6-Dihydrothymine. (R)-5,6-Dihydrothymine + NADP+ <=> Thymine + NADPH + H+ (R01415, EC 1.3.1.2). Catalysed by dihydropyrimidine dehydrogenase (NADP+): dpydb.
5) (R)-5,6-Dihydrothymine => (R)-3-Ureidoisobutyrate. (R)-5,6-Dihydrothymine + H2O <=> (R)-3-Ureidoisobutyrate (R03055, EC 3.5.2.2). Catalysed by dihydropyrimidinase: dpys.
6) (R)-3-Ureidoisobutyrate => (R)-3-Amino-2-methylpropanoate. (R)-3-Ureidoisobutyrate + H2O <=> (R)-3-Amino-2-methylpropanoate + CO2 + Ammonia (R04666, EC 3.5.1.6). Catalysed by beta-ureidopropionase: upb1.

Further reactions
- L-Valine <=> 3-Methyl-2-oxobutanoic acid. L-Valine + 2-Oxoglutarate <=> 3-Methyl-2-oxobutanoic acid + L-Glutamate (R01214, EC 2.6.1.42). Catalysed by branched-chain amino acid aminotransferase: bcat2 (109527747), bcat1 (109531844).
- 3-Aminopropanal => beta-Alanine. 3-Aminopropanal + NAD+ + H2O <=> beta-Alanine + NADH + H+ (R00904, EC 1.2.1.3). Catalysed by aldehyde dehydrogenase (NAD+): 109510584, aldh2 (109521879), aldh16a1 (109530027), aldh3a2b (109532035).
- Pantetheine 4'-phosphate <=> Dephospho-CoA. Dephospho-CoA + H2O <=> Pantetheine 4'-phosphate + AMP (R03036, EC 3.6.1.9). Catalysed by ectonucleotide pyrophosphatase/phosphodiesterase family member 1/3: enpp1 (109508048), 109515147.
- CoA + Apo-[acyl-carrier protein] => Acyl-carrier protein + Adenosine 3',5'-bisphosphate. CoA + Apo-[acyl-carrier protein] <=> Adenosine 3',5'-bisphosphate + Acyl-carrier protein (R01625, EC 2.7.8.-). Catalysed by 4'-phosphopantetheinyl transferase: aasdhppt (109525418).
- Pantetheine => Pantetheine 4'-phosphate. ATP + Pantetheine <=> ADP + Pantetheine 4'-phosphate (R02971, EC 2.7.1.33). Catalysed by type II pantothenate kinase: pank1a, pank2.
- N-((R)-Pantothenoyl)-L-cysteine => (R)-4'-Phosphopantothenoyl-L-cysteine. ATP + N-((R)-Pantothenoyl)-L-cysteine <=> ADP + (R)-4'-Phosphopantothenoyl-L-cysteine (R04391, EC 2.7.1.33). Catalysed by type II pantothenate kinase: pank1a, pank2.

Compounds on the reference map, across all species
CoA; Pyruvate; L-Aspartate; Adenosine 3',5'-bisphosphate; L-Cysteine; beta-Alanine; Uracil; 3-Methyl-2-oxobutanoic acid; L-Valine; Acyl-carrier protein; 5,6-Dihydrouracil; (R)-Pantoate; Spermine; Pantetheine; Pantothenate; Dephospho-CoA; 2-Dehydropantoate; (R)-4-Dehydropantoate; (R)-3,3-Dimethylmalate; Pantetheine 4'-phosphate; 3-Ureidopropionate; D-4'-Phosphopantothenate; Apo-[acyl-carrier protein]; N-((R)-Pantothenoyl)-L-cysteine; (R)-2,3-Dihydroxy-3-methylbutanoate; (R)-4'-Phosphopantothenoyl-L-cysteine; 3-Aminopropanal; Pantothenol; (S)-2-Acetolactate; (R)-4-Phosphopantoate

Modules complete in this genome
- Pyrimidine degradation, uracil => beta-alanine, thymine => 3-aminoisobutanoate (M00046)
- Coenzyme A biosynthesis, pantothenate => CoA (M00120)

Related pathways
- Glycolysis / Gluconeogenesis; Pyrimidine metabolism; Alanine, aspartate and glutamate metabolism; Cysteine and methionine metabolism; Arginine and proline metabolism; beta-Alanine metabolism; Propanoate metabolism
